Cytoskeleton organisation > actin and tubulin folding > Prefoldin co-chaperone complex > component PFD1
Zea mays, MapMan bin assignment (MapMan store resource 537)

Identifier: 20.3.2.1
Parent bin: Cytoskeleton organisation > actin and tubulin folding > Prefoldin co-chaperone complex

Genes assigned to this bin (1):
- LOC100282212 (uncharacterized LOC100282212)
